Organism: Sphingomonas turrisvirgatae. Proteins placed by automatic annotation (unreviewed entries).

Member: trehalose-phosphatase (EC 3.1.3.12). Genes: BFL28_02425 (A0A1E3LXF2)
  alpha,alpha-trehalose 6-phosphate + H2O = alpha,alpha-trehalose + phosphate [RHEA:23420]

Pathway: trehalose biosynthesis (glycan biosynthesis) in Sphingomonas turrisvirgatae.
